# RNA biosynthesis > transcriptional regulation > transcription factor (PHD)

Organism: Citrus clementina
Source: MapMan bin assignment (PLAZA 5.0)

Genes assigned to this bin (6):
- LOC18032047 (PHD finger protein MALE MEIOCYTE DEATH 1)
- LOC18035681 (DDT domain-containing protein PTM)
- LOC18037322 (PHD finger protein At1g33420)
- LOC18052095 (PHD finger protein At2g01810)
- LOC18052553 (PHD finger protein MALE STERILITY 1)
- LOC18053146 (DDT domain-containing protein PTM)

Identifier: 15.5.29
Parent bin: RNA biosynthesis > transcriptional regulation
